Hippocampal synaptogenesis and neurogenesis
Organism: Gallus gallus. WikiPathways WP5231.
This pathway was inferred from Homo sapiens pathway WP5231.gpml (WP5231_r140112) with a 83.0% conversion rate.
Classified as: signaling pathway; hippocampal neuron; signaling pathway pertinent to development; regulatory pathway; synaptic differentiation pathway

Cognitive function and the consolidation of memory through hippocampal synaptogenesis and neurogenesis and the role of thyroxine.

Steps of the pathway:
- Ca²⁺ is linked to Ca²⁺
- Ca²⁺ -> PRKCA
- Ca²⁺ -> CALM1
- PRKCA is linked to PRKCA [vesicle]
- PRKCA [vesicle] -> CREB1 [vesicle]
- CREB1 [vesicle] drives transcription or translation of (BDNF, NCAM1, prl, BCL2, NGF, CCND2)
- (BDNF, NCAM1, prl, BCL2, NGF, CCND2) -> Adult hippocampal neurogenesis
- (BDNF, NCAM1, prl, BCL2, NGF, CCND2) -> Memory cognition(spatial memory, recognition memory, fear memory, pattern discrimination)
- CALM1 -> (CAMKK1, CAMKK2)
- CALM1 -> (CAMK2A, CAMK2B)
- (CAMKK1, CAMKK2) -> CAMK4
- CAMK4 -> HNRNPL
- CAMK4 -> CAMK4 [vesicle]
- HNRNPL -> PPARGC1A
- PPARGC1A -> Regulation of calcium homeostasis in neuronal cells. Influences brain development
- CAMK4 [vesicle] -> CREB1 [vesicle]
- (CAMK2A, CAMK2B) => Regulation of multiple postsynaptic and presynaptic proteins through phosphorylation (e.g. neurotransmitter synthesis, cytoskeletal regulation, calcium channel regulation)
- Thyroxine (T4) -> Thyroxine (T4)
- Thyroxine (T4) => Triiodothyronine (T3) (catalysed by DIO2)
- Triiodothyronine (T3) -> NRXN1:NRXN2:NRXN3 complex
- Triiodothyronine (T3) -> SYT2
- Triiodothyronine (T3) -> SYT12
- Triiodothyronine (T3) -> (CAMKK1, CAMKK2)
- NRXN1:NRXN2:NRXN3 complex -> Ca²⁺ dependent synaptic remodeling
- SYT2 -> Ca²⁺ dependent synaptic remodeling
- SYT12 -> Ca²⁺ dependent synaptic remodeling
- Cytokines Growth factors -> MAPK14
- Cytokines Growth factors -> MAPK3
- MAPK14 -> RPS6KA5 [vesicle]
- RPS6KA5 [vesicle] -> CREB1 [vesicle]
- MAPK3 -> RPS6KA1
- RPS6KA1 -> RPS6KA1 [vesicle]
- RPS6KA1 [vesicle] -> CREB1 [vesicle]
- TrkB -> MAPK3
- ATP -> cAMP
- cAMP -> PRKCA

Also drawn, without a connecting line: DRD1; AMPA; NMDA; Voltage-gated Ca²⁺ channel; K⁺; Na⁺; Ca²⁺

Gene products (27): DRD1, PRKCA, CREB1, CALM1, CAMK2A, CAMK2B, CAMKK1, CAMKK2, CAMK4, MAPK14, MAPK3, RPS6KA1, RPS6KA5, DIO2, NRXN1, NRXN2, NRXN3, SYT2, SYT12, BDNF, NCAM1, PRL, BCL2, NGF, CCND2, HNRNPL, PPARGC1A

Small molecules: ATP, Ca²⁺, Thyroxine (T4), cAMP, Na⁺, K⁺, Triiodothyronine (T3)

Diagram labels: CaMKK; CaMKII; Ca²⁺ dependent expression of neurogenic genes; Hippocampal neuron
Literature for components:
- NRXN1: PMID 34082683
- NRXN2: PMID 34082683
- NRXN3: PMID 34082683
- SYT2: PMID 34082683
- SYT12: PMID 34082683
- HNRNPL: PMID 27939430
- PPARGC1A: PMID 27939430
References:
- Krebs J (2021) The Influence of Thyroid Hormone on Ca2+Signaling Pathways During Embryonal Development. Curr Top Med Chem. PMID 34082683
- Krebs J (2017) Implications of the thyroid hormone on neuronal development with special emphasis on the calmodulin-kinase IV pathway. Biochim Biophys Acta Mol Cell Res. PMID 27939430
- Ortega-Martínez S (2015) A new perspective on the role of the CREB family of transcription factors in memory consolidation via adult hippocampal neurogenesis. Front Mol Neurosci. PMID 26379491